Pathway: Pinene, camphor and geraniol degradation - Natronoglycomyces albus
KEGG pathway nav00907
Organism: Natronoglycomyces albus (Prokaryotes > Bacteria > Actinomycetota > Natronoglycomyces)
Derived from the reference map by orthology, which does not show that the pathway is active here.
Class: Metabolism > Metabolism of terpenoids and polyketides

## Reactions
3-Hydroxy-3-(4-methylpent-3-en-1-yl)glutaryl-CoA => 7-Methyl-3-oxo-6-octenoyl-CoA. 3-Hydroxy-3-(4-methylpent-3-en-1-yl)glutaryl-CoA <=> 7-Methyl-3-oxo-6-octenoyl-CoA + Acetate (R08090, EC 4.1.3.4). Catalysed by hydroxymethylglutaryl-CoA lyase: JQS30_16200.
7-Methyl-3-oxo-6-octenoyl-CoA => 5-Methylhex-4-enoyl-CoA. 7-Methyl-3-oxo-6-octenoyl-CoA + CoA <=> 5-Methylhex-4-enoyl-CoA + Acetyl-CoA (R08091, EC 2.3.1.16). Catalysed by acetyl-CoA acyltransferase: JQS30_00165, JQS30_05700.
(2E)-5-Methylhexa-2,4-dienoyl-CoA => 3-Hydroxy-5-methylhex-4-enoyl-CoA. (2E)-5-Methylhexa-2,4-dienoyl-CoA + H2O <=> 3-Hydroxy-5-methylhex-4-enoyl-CoA (R08093, EC 4.2.1.17). Catalysed by enoyl-CoA hydratase: JQS30_01470.
5-Methyl-3-oxo-4-hexenoyl-CoA => 3-Methylcrotonyl-CoA. 5-Methyl-3-oxo-4-hexenoyl-CoA + CoA <=> 3-Methylcrotonyl-CoA + Acetyl-CoA (R08095, EC 2.3.1.16). Catalysed by acetyl-CoA acyltransferase: JQS30_00165, JQS30_05700.
cis-2-Methyl-5-isopropylhexa-2,5-dienoyl-CoA => 3-Hydroxy-2,6-dimethyl-5-methylene-heptanoyl-CoA. cis-2-Methyl-5-isopropylhexa-2,5-dienoyl-CoA + H2O <=> 3-Hydroxy-2,6-dimethyl-5-methylene-heptanoyl-CoA (R06411, EC 4.2.1.17). Catalysed by enoyl-CoA hydratase: JQS30_01470.
trans-2-Methyl-5-isopropylhexa-2,5-dienoyl-CoA => 3-Hydroxy-2,6-dimethyl-5-methylene-heptanoyl-CoA. trans-2-Methyl-5-isopropylhexa-2,5-dienoyl-CoA + H2O <=> 3-Hydroxy-2,6-dimethyl-5-methylene-heptanoyl-CoA (R06412, EC 4.2.1.17). Catalysed by enoyl-CoA hydratase: JQS30_01470.
Links (R)-(+)-Citronellal and Citronellate. (R)-(+)-Citronellal + NAD+ + H2O <=> Citronellate + NADH + H+ (R08087, EC 1.2.1.-). Catalysed by citronellol/citronellal dehydrogenase: JQS30_05425.
Links (S)-(-)-Citronellal and Citronellate. (S)-(-)-Citronellal + NAD+ + H2O <=> Citronellate + NADH + H+ (R08096, EC 1.2.1.-). Catalysed by citronellol/citronellal dehydrogenase: JQS30_05425.
Links beta-Citronellol and (R)-(+)-Citronellal. beta-Citronellol + NAD+ <=> (R)-(+)-Citronellal + NADH + H+ (R10125, EC 1.1.1.-). Catalysed by citronellol/citronellal dehydrogenase: JQS30_05425.
Links (-)-Citronellol and (S)-(-)-Citronellal. (-)-Citronellol + NAD+ <=> (S)-(-)-Citronellal + NADH + H+ (R10126, EC 1.1.1.-). Catalysed by citronellol/citronellal dehydrogenase: JQS30_05425.
